Serine/threonine-protein phosphatase 2B catalytic subunit alpha isoform (Ppp3ca, UniProt Q64135)

Organism: Mus musculus
EC: 3.1.3.16

Function
Calcium-dependent, calmodulin-stimulated protein phosphatase which plays an essential role in the transduction of intracellular Ca(2+)-mediated signals (PubMed:7791792, PubMed:26794871). Many of the substrates contain a PxIxIT motif and/or a LxVP motif (By similarity). In response to increased Ca(2+) levels, dephosphorylates and activates phosphatase SSH1 which results in cofilin dephosphorylation (By similarity). In response to increased Ca(2+) levels following mitochondrial depolarization, dephosphorylates DNM1L inducing DNM1L translocation to the mitochondrion (By similarity). Dephosphorylates heat shock protein HSPB1 (By similarity). Dephosphorylates and activates transcription factor NFATC1 (By similarity). Dephosphorylates and inactivates transcription factor ELK1 (By similarity). Dephosphorylates DARPP32 (By similarity).

Regulation
Nitric-oxide synthase, brain activates (+) Serine/threonine-protein phosphatase 2B catalytic subunit alpha isoform
Serine/threonine-protein phosphatase 2B catalytic subunit alpha isoform activates (+) Nitric-oxide synthase, brain